Vitamin B6 metabolism in unclassified Clostridium (metagenomic species pangenome msp_1677)
Subsystem of Gut microbiome atlas model msp_1677, a genome-scale metabolic model of unclassified Clostridium (metagenomic species pangenome msp_1677). It holds 9 reactions.
The model file names no subsystems; reactions are grouped by the subsystem or pathway that their identifiers have in BiGG, VMH, KEGG or MetaCyc, so a group may be only a fragment of its pathway.

- Pyruvate + PM <-> L-Alanine + Pyridoxal in the cytosol. Pyridoxamine:pyruvate aminotransferase (EC 2.6.1.30), no gene assigned.
- ATP + Pyridoxal -> ADP + Pyridoxal phosphate in the cytosol. ATP:pyridoxal 5'-phosphotransferase (EC 2.7.1.35), no gene assigned.
- NADPH + H+ + Pyridoxal -> NADP + Pyridoxol in the cytosol. Pyridoxine:NADP+ 4-oxidoreductase (EC 1.1.1.65), no gene assigned.
- ATP + Pyridoxol -> ADP + Pyridoxine phosphate in the cytosol. ATP:pyridoxal 5'-phosphotransferase (EC 2.7.1.35), no gene assigned.
- ATP + PM -> ADP + Pyridoxamine phosphate in the cytosol. ATP:pyridoxal 5'-phosphotransferase (EC 2.7.1.35), no gene assigned.
- 2-Oxoglutarate + 4-(Phosphonooxy)-threonine <-> L-Glutamate + 2-Oxo-3-hydroxy-4-phosphobutanoate in the cytosol. O-Phospho-4-hydroxy-L-threonine:2-oxoglutarate aminotransferase (EC 2.6.1.52), no gene assigned.
- H2O + 4-(Phosphonooxy)-threonine -> Phosphate + H+ + 4-Hydroxy-L-threonine in the cytosol. O-Phospho-4-hydroxy-L-threonine phospho-lyase (adding water) (EC 4.2.3.1), no gene assigned.
- NAD + 4-(Phosphonooxy)-threonine <-> NADH + H+ + 2-Amino-3-oxo-4-phosphonooxybutyrate in the cytosol. NAD-dependent threonine 4-phosphate dehydrogenase (EC 1.1.1.262), no gene assigned.
- H+ + 2-Amino-3-oxo-4-phosphonooxybutyrate -> CO2 + 3-Amino-2-oxopropyl phosphate in the cytosol. rxn05116, no gene assigned.